One subsystem of EMBL GEMs Clostridium tetanomorphum DSM 665, a genome-scale metabolic model of Clostridium tetanomorphum DSM 665: 5 reactions and 7 genes.
The model file names no subsystems; reactions are grouped by the subsystem or pathway that their identifiers have in BiGG, VMH, KEGG or MetaCyc, so a group may be only a fragment of its pathway.

reaction | equation | compartment | EC | gene rule | PMID
Citrate lyase | Citrate → Acetate + Oxaloacetate | cytosol | 4.1.3.6 | WP_035147534.1 and WP_035147536.1 and WP_035147539.1 | -
Malate dehydrogenase | L-Malate + Nicotinamide adenine dinucleotide ⇌ H+ + Nicotinamide adenine dinucleotide - reduced + Oxaloacetate | cytosol | 1.1.1.37 | WP_035152486.1 | -
Fumarase | Fumarate + H2O ⇌ L-Malate | cytosol | 4.2.1.2 | WP_035147531.1 and WP_035147576.1 | -
Succinate dehydrogenase | Flavin adenine dinucleotide reduced + Fumarate → Flavin adenine dinucleotide oxidized + Succinate | cytosol | 1.3.5.1 | WP_035146552.1 | -
Succinyl-CoA synthetase (ADP-forming) | ATP + Coenzyme A + Succinate ⇌ ADP + Phosphate + Succinyl-CoA | cytosol | 6.2.1.5 | - | -

Genes: WP_035147534.1, WP_035147536.1, WP_035147539.1, WP_035147531.1, WP_035147576.1, WP_035152486.1, WP_035146552.1

Subsystem: Citric Acid Cycle